Organism: Macaca mulatta

Receptors in cell-cell communication lists:
FCER1A: listed by ConnectomeDB2025; inferred from the human pair; PMID 10917520

Ligand: LOC114679689